A KEGG organism pathway
Organism: Trichomonas vaginalis (Eukaryotes > Protists > Metamonada > Trichomonads)
The steps and any description are KEGG's general ones. This genome's genes are matched to them by orthology.

[Interactions and regulation (reference wiring, genes placed by orthology)]
* TVAG_2v1037150 [RAN]/TVAG_2v0393320 [RAN] binds TVAG_2v0925310 [XPO1]/TVAG_2v0273320 [XPO1].

[Genes]
* TVAG_2v0230540: dGTPase protein [K22544; EC 3.1.5.-]
* TVAG_2v0862430: dGTPase protein [K22544; EC 3.1.5.-]
* TVAG_2v0782910: dGTPase protein [K22544; EC 3.1.5.-]
* TVAG_2v0871420: dGTPase protein [K22544; EC 3.1.5.-]
* TVAG_2v0425040: positive regulation of chromatin silencing at rDNA [K09578; EC 5.2.1.8]
* TVAG_2v0563910: positive regulation of chromatin silencing at rDNA [K09578; EC 5.2.1.8]
* TVAG_2v0210980: chromatin disassembly [K11648]
* TVAG_2v0072740: histone acetyltransferase protein [K06062; EC 2.3.1.48]
* TVAG_2v0803720: histone acetyltransferase protein [K06062; EC 2.3.1.48]
* TVAG_2v0539520: histone acetyltransferase protein [K06062; EC 2.3.1.48]
* TVAG_2v0081360: histone acetyltransferase protein [K06062; EC 2.3.1.48]
* TVAG_2v1037540: histone acetyltransferase protein [K06062; EC 2.3.1.48]
* TVAG_2v0160650: histone acetyltransferase protein [K06062; EC 2.3.1.48]
* TVAG_2v1009810: histone acetyltransferase protein [K06062; EC 2.3.1.48]
* TVAG_2v0285210: histone acetyltransferase protein [K06062; EC 2.3.1.48]
* TVAG_2v0158730: negative elongation factor D family [K15181]
* TVAG_2v0093520: positive regulation of DNA-templated transcription, elongation [K15171]
* TVAG_2v0424790: regulation of DNA-templated transcription, elongation [K15172]
* TVAG_2v0925310: nuclear export signal receptor protein [K14290]
* TVAG_2v0273320: nuclear export signal receptor protein [K14290]
* TVAG_2v1037150: ribosome localization [K07936]
* TVAG_2v0393320: ribosome localization [K07936]
* TVAG_2v0230330: vacuolar transport [K12195]
* TVAG_2v0875850: vacuolar transport [K12195]
* TVAG_2v0535870: vacuolar transport [K12195]
* TVAG_2v0741700: vacuolar protein sorting-associated protein 32 [K12194]
* TVAG_2v0677900: positive regulation of centriole elongation [K12196]
* TVAG_2v0778060: AAA domain-containing family [K12196]
* TVAG_2v0392390: positive regulation of centriole elongation [K12196]

This pathway is Viral life cycle - HIV-1 - Trichomonas vaginalis.
KEGG pathway tva03250
Class: Genetic Information Processing > Information processing in viruses
